D-ribose degradation in Bifidobacterium [indicum] DSM 20214 = LMG 11587

Class: Carbohydrate metabolism. Proteins placed by automatic annotation (unreviewed entries).

Sub-pathway: D-ribose 5-phosphate from beta-D-ribopyranose
Step 2 of 2: ribokinase (EC 2.7.1.15). Genes: rbsK (BINDI_0777, A0A087VUR7)
  D-ribose + ATP = D-ribose 5-phosphate + ADP + H(+) [RHEA:13697]
